Organism: Candidatus Blochmanniella vafra str. BVAF. Proteins placed by automatic annotation (unreviewed entries).

Member: tRNA uracil 4-sulfurtransferase (EC 2.8.1.4). Genes: thiI (BVAF_240, E8Q622)
  [ThiI sulfur-carrier protein]-S-sulfanyl-L-cysteine + a uridine in tRNA + 2 reduced [2Fe-2S]-[ferredoxin] + ATP + H(+) = [ThiI sulfur-carrier protein]-L-cysteine + a 4-thiouridine in tRNA + 2 oxidized [2Fe-2S]-[ferredoxin] + AMP + diphosphate [RHEA:24176]
  [ThiS sulfur-carrier protein]-C-terminal Gly-Gly-AMP + S-sulfanyl-L-cysteinyl-[cysteine desulfurase] + AH2 = [ThiS sulfur-carrier protein]-C-terminal-Gly-aminoethanethioate + L-cysteinyl-[cysteine desulfurase] + A + AMP + 2 H(+) [RHEA:43340]

Pathway: thiamine diphosphate biosynthesis (cofactor biosynthesis) in Candidatus Blochmanniella vafra str. BVAF.
